Organism: Asparagus officinalis
Source: MapMan bin assignment (PLAZA 5.0)

TATA-box-binding component (2):
evm.TU.AsparagusV1_03.491.V1.1, evm.TU.AsparagusV1_07.3325.V1.1

Component TAF15 (2):
evm.TU.AsparagusV1_03.2999.V1.1, evm.TU.AsparagusV1_08.513.V1.1

Component HAF/TAF1 (2):
evm.TU.AsparagusV1_03.203.V1.1, evm.TU.AsparagusV1_03.226.V1.1

Component TAF2 (1):
evm.TU.AsparagusV1_10.1047.V1.1

Component TAF4 (3):
evm.TU.AsparagusV1_01.445.V1.1, evm.TU.AsparagusV1_07.2934.V1.1, evm.TU.AsparagusV1_08.1284.V1.1

Component TAF7 (1):
evm.TU.AsparagusV1_08.700.V1.1

Component TAF8 (1):
evm.TU.AsparagusV1_03.2085.V1.1

Component TAF11 (1):
evm.TU.AsparagusV1_01.474.V1.1

Component SPT3/TAF13 (2):
evm.TU.AsparagusV1_02.2179.V1.1, evm.TU.AsparagusV1_08.3198.V1.1

Component TAF14 (1):
evm.TU.AsparagusV1_09.374.V1.1

MapMan bin: RNA biosynthesis > RNA polymerase II-dependent transcription > transcription co-activation > TFIId complex
Identifier: 15.3.4.2
Parent bin: RNA biosynthesis > RNA polymerase II-dependent transcription > transcription co-activation
Child terms with annotated genes: RNA biosynthesis > RNA polymerase II-dependent transcription > transcription co-activation > TFIId complex > TATA-box-binding component (2); RNA biosynthesis > RNA polymerase II-dependent transcription > transcription co-activation > TFIId complex > component TAF15 (2); RNA biosynthesis > RNA polymerase II-dependent transcription > transcription co-activation > TFIId complex > component HAF/TAF1 (2); RNA biosynthesis > RNA polymerase II-dependent transcription > transcription co-activation > TFIId complex > component TAF2 (1); RNA biosynthesis > RNA polymerase II-dependent transcription > transcription co-activation > TFIId complex > component TAF4 (3); RNA biosynthesis > RNA polymerase II-dependent transcription > transcription co-activation > TFIId complex > component TAF7 (1); RNA biosynthesis > RNA polymerase II-dependent transcription > transcription co-activation > TFIId complex > component TAF8 (1); RNA biosynthesis > RNA polymerase II-dependent transcription > transcription co-activation > TFIId complex > component TAF11 (1); RNA biosynthesis > RNA polymerase II-dependent transcription > transcription co-activation > TFIId complex > component SPT3/TAF13 (2); RNA biosynthesis > RNA polymerase II-dependent transcription > transcription co-activation > TFIId complex > component TAF14 (1)
